Fatty acid degradation - Xenorhabdus budapestensis
KEGG pathway xbu00071
Organism: Xenorhabdus budapestensis (Prokaryotes > Bacteria > Enterobacteria > Xenorhabdus)
Projected from a reference pathway through KEGG orthologs, so not all of it need apply to this organism.
Class: Metabolism > Lipid metabolism

beta-Oxidation (module M00087, complete in this genome):
1) Palmitoyl-CoA => trans-Hexadec-2-enoyl-CoA. Palmitoyl-CoA + FAD <=> trans-Hexadec-2-enoyl-CoA + FADH2 (R01279, EC 1.3.99.-). Catalysed by acyl-CoA dehydrogenase: fadE (HGO23_14235).
2) trans-Hexadec-2-enoyl-CoA <=> (S)-3-Hydroxyhexadecanoyl-CoA. (S)-3-Hydroxyhexadecanoyl-CoA <=> trans-Hexadec-2-enoyl-CoA + H2O (R04738, EC 4.2.1.17). Catalysed by enoyl-CoA hydratase: HGO23_00635; 3-hydroxyacyl-CoA dehydrogenase / enoyl-CoA hydratase / 3-hydroxybutyryl-CoA epimerase: fadJ (HGO23_07385); 3-hydroxyacyl-CoA dehydrogenase / enoyl-CoA hydratase / 3-hydroxybutyryl-CoA epimerase / enoyl-CoA isomerase: fadB (HGO23_03865).
3) (S)-3-Hydroxyhexadecanoyl-CoA <=> 3-Oxopalmitoyl-CoA. (S)-3-Hydroxyhexadecanoyl-CoA + NAD+ <=> 3-Oxopalmitoyl-CoA + NADH + H+ (R04737, EC 1.1.1.35). Catalysed by 3-hydroxyacyl-CoA dehydrogenase / enoyl-CoA hydratase / 3-hydroxybutyryl-CoA epimerase: fadJ; 3-hydroxyacyl-CoA dehydrogenase / enoyl-CoA hydratase / 3-hydroxybutyryl-CoA epimerase / enoyl-CoA isomerase: fadB.
4) 3-Oxopalmitoyl-CoA <=> Tetradecanoyl-CoA + Acetyl-CoA. Tetradecanoyl-CoA + Acetyl-CoA <=> CoA + 3-Oxopalmitoyl-CoA (R03991, EC 2.3.1.16). Catalysed by acetyl-CoA acyltransferase: fadA (HGO23_03860), fadI (HGO23_07380).
5) Tetradecanoyl-CoA => trans-Tetradec-2-enoyl-CoA. Tetradecanoyl-CoA + FAD <=> trans-Tetradec-2-enoyl-CoA + FADH2 (R03990, EC 1.3.99.-). Catalysed by acyl-CoA dehydrogenase: fadE.
6) trans-Tetradec-2-enoyl-CoA <=> (S)-3-Hydroxytetradecanoyl-CoA. (S)-3-Hydroxytetradecanoyl-CoA <=> trans-Tetradec-2-enoyl-CoA + H2O (R04740, EC 4.2.1.17). Catalysed by enoyl-CoA hydratase: HGO23_00635; 3-hydroxyacyl-CoA dehydrogenase / enoyl-CoA hydratase / 3-hydroxybutyryl-CoA epimerase: fadJ; 3-hydroxyacyl-CoA dehydrogenase / enoyl-CoA hydratase / 3-hydroxybutyryl-CoA epimerase / enoyl-CoA isomerase: fadB.
7) (S)-3-Hydroxytetradecanoyl-CoA <=> 3-Oxotetradecanoyl-CoA. (S)-3-Hydroxytetradecanoyl-CoA + NAD+ <=> 3-Oxotetradecanoyl-CoA + NADH (R04739, EC 1.1.1.35). Catalysed by 3-hydroxyacyl-CoA dehydrogenase / enoyl-CoA hydratase / 3-hydroxybutyryl-CoA epimerase: fadJ; 3-hydroxyacyl-CoA dehydrogenase / enoyl-CoA hydratase / 3-hydroxybutyryl-CoA epimerase / enoyl-CoA isomerase: fadB.
8) 3-Oxotetradecanoyl-CoA <=> Lauroyl-CoA + Acetyl-CoA. Lauroyl-CoA + Acetyl-CoA <=> CoA + 3-Oxotetradecanoyl-CoA (R03858, EC 2.3.1.16). Catalysed by acetyl-CoA acyltransferase: fadA, fadI.
9) Lauroyl-CoA => 2-trans-Dodecenoyl-CoA. Lauroyl-CoA + FAD <=> 2-trans-Dodecenoyl-CoA + FADH2 (R03857, EC 1.3.99.-). Catalysed by acyl-CoA dehydrogenase: fadE.
10) 2-trans-Dodecenoyl-CoA <=> (S)-3-Hydroxydodecanoyl-CoA. (S)-3-Hydroxydodecanoyl-CoA <=> 2-trans-Dodecenoyl-CoA + H2O (R04170, EC 4.2.1.17). Catalysed by enoyl-CoA hydratase: HGO23_00635; 3-hydroxyacyl-CoA dehydrogenase / enoyl-CoA hydratase / 3-hydroxybutyryl-CoA epimerase: fadJ; 3-hydroxyacyl-CoA dehydrogenase / enoyl-CoA hydratase / 3-hydroxybutyryl-CoA epimerase / enoyl-CoA isomerase: fadB.
11) (S)-3-Hydroxydodecanoyl-CoA <=> 3-Oxododecanoyl-CoA. (S)-3-Hydroxydodecanoyl-CoA + NAD+ <=> 3-Oxododecanoyl-CoA + NADH + H+ (R04741, EC 1.1.1.35). Catalysed by 3-hydroxyacyl-CoA dehydrogenase / enoyl-CoA hydratase / 3-hydroxybutyryl-CoA epimerase: fadJ; 3-hydroxyacyl-CoA dehydrogenase / enoyl-CoA hydratase / 3-hydroxybutyryl-CoA epimerase / enoyl-CoA isomerase: fadB.
12) 3-Oxododecanoyl-CoA <=> Decanoyl-CoA + Acetyl-CoA. Decanoyl-CoA + Acetyl-CoA <=> CoA + 3-Oxododecanoyl-CoA (R04742, EC 2.3.1.16). Catalysed by acetyl-CoA acyltransferase: fadA, fadI.
13) Decanoyl-CoA => trans-Dec-2-enoyl-CoA. Decanoyl-CoA + FAD <=> trans-Dec-2-enoyl-CoA + FADH2 (R04754, EC 1.3.99.-). Catalysed by acyl-CoA dehydrogenase: fadE.
14) trans-Dec-2-enoyl-CoA <=> (S)-Hydroxydecanoyl-CoA. (S)-Hydroxydecanoyl-CoA <=> trans-Dec-2-enoyl-CoA + H2O (R04744, EC 4.2.1.17). Catalysed by enoyl-CoA hydratase: HGO23_00635; 3-hydroxyacyl-CoA dehydrogenase / enoyl-CoA hydratase / 3-hydroxybutyryl-CoA epimerase: fadJ; 3-hydroxyacyl-CoA dehydrogenase / enoyl-CoA hydratase / 3-hydroxybutyryl-CoA epimerase / enoyl-CoA isomerase: fadB.
15) (S)-Hydroxydecanoyl-CoA <=> 3-Oxodecanoyl-CoA. Reaction R04743. No gene is listed for this step.
16) 3-Oxodecanoyl-CoA <=> Octanoyl-CoA + Acetyl-CoA. Octanoyl-CoA + Acetyl-CoA <=> CoA + 3-Oxodecanoyl-CoA (R03778, EC 2.3.1.16). Catalysed by acetyl-CoA acyltransferase: fadA, fadI.
17) Octanoyl-CoA => trans-Oct-2-enoyl-CoA. Octanoyl-CoA + FAD <=> trans-Oct-2-enoyl-CoA + FADH2 (R03777, EC 1.3.99.-). Catalysed by acyl-CoA dehydrogenase: fadE.
18) trans-Oct-2-enoyl-CoA <=> (S)-3-Hydroxyoctanoyl-CoA. (S)-3-Hydroxyoctanoyl-CoA <=> trans-Oct-2-enoyl-CoA + H2O (R04746, EC 4.2.1.17). Catalysed by enoyl-CoA hydratase: HGO23_00635; 3-hydroxyacyl-CoA dehydrogenase / enoyl-CoA hydratase / 3-hydroxybutyryl-CoA epimerase: fadJ; 3-hydroxyacyl-CoA dehydrogenase / enoyl-CoA hydratase / 3-hydroxybutyryl-CoA epimerase / enoyl-CoA isomerase: fadB.
19) (S)-3-Hydroxyoctanoyl-CoA <=> 3-Oxooctanoyl-CoA. (S)-3-Hydroxyoctanoyl-CoA + NAD+ <=> 3-Oxooctanoyl-CoA + NADH + H+ (R04745, EC 1.1.1.35). Catalysed by 3-hydroxyacyl-CoA dehydrogenase / enoyl-CoA hydratase / 3-hydroxybutyryl-CoA epimerase: fadJ; 3-hydroxyacyl-CoA dehydrogenase / enoyl-CoA hydratase / 3-hydroxybutyryl-CoA epimerase / enoyl-CoA isomerase: fadB.
20) 3-Oxooctanoyl-CoA <=> Hexanoyl-CoA + Acetyl-CoA. Hexanoyl-CoA + Acetyl-CoA <=> CoA + 3-Oxooctanoyl-CoA (R04747, EC 2.3.1.16). Catalysed by acetyl-CoA acyltransferase: fadA, fadI.
21) Hexanoyl-CoA => trans-Hex-2-enoyl-CoA. Hexanoyl-CoA + FAD <=> trans-Hex-2-enoyl-CoA + FADH2 (R04751, EC 1.3.99.-). Catalysed by acyl-CoA dehydrogenase: fadE.
22) trans-Hex-2-enoyl-CoA <=> (S)-Hydroxyhexanoyl-CoA. (S)-Hydroxyhexanoyl-CoA <=> trans-Hex-2-enoyl-CoA + H2O (R04749, EC 4.2.1.17). Catalysed by enoyl-CoA hydratase: HGO23_00635; 3-hydroxyacyl-CoA dehydrogenase / enoyl-CoA hydratase / 3-hydroxybutyryl-CoA epimerase: fadJ; 3-hydroxyacyl-CoA dehydrogenase / enoyl-CoA hydratase / 3-hydroxybutyryl-CoA epimerase / enoyl-CoA isomerase: fadB.
23) (S)-Hydroxyhexanoyl-CoA <=> 3-Oxohexanoyl-CoA. (S)-Hydroxyhexanoyl-CoA + NAD+ <=> 3-Oxohexanoyl-CoA + NADH + H+ (R04748, EC 1.1.1.35). Catalysed by 3-hydroxyacyl-CoA dehydrogenase / enoyl-CoA hydratase / 3-hydroxybutyryl-CoA epimerase: fadJ; 3-hydroxyacyl-CoA dehydrogenase / enoyl-CoA hydratase / 3-hydroxybutyryl-CoA epimerase / enoyl-CoA isomerase: fadB.
24) 3-Oxohexanoyl-CoA <=> Butanoyl-CoA + Acetyl-CoA. Acetyl-CoA + Butanoyl-CoA <=> CoA + 3-Oxohexanoyl-CoA (R01177, EC 2.3.1.16). Catalysed by acetyl-CoA acyltransferase: fadA, fadI.
25) Butanoyl-CoA => Crotonoyl-CoA. Butanoyl-CoA + FAD <=> FADH2 + Crotonoyl-CoA (R01175, EC 1.3.99.-). Catalysed by acyl-CoA dehydrogenase: fadE.
26) Crotonoyl-CoA <=> (S)-3-Hydroxybutanoyl-CoA. (S)-3-Hydroxybutanoyl-CoA <=> Crotonoyl-CoA + H2O (R03026, EC 4.2.1.17). Catalysed by enoyl-CoA hydratase: HGO23_00635; 3-hydroxyacyl-CoA dehydrogenase / enoyl-CoA hydratase / 3-hydroxybutyryl-CoA epimerase: fadJ; 3-hydroxyacyl-CoA dehydrogenase / enoyl-CoA hydratase / 3-hydroxybutyryl-CoA epimerase / enoyl-CoA isomerase: fadB.
27) (S)-3-Hydroxybutanoyl-CoA <=> Acetoacetyl-CoA. (S)-3-Hydroxybutanoyl-CoA + NAD+ <=> Acetoacetyl-CoA + NADH + H+ (R01975, EC 1.1.1.35). Catalysed by 3-hydroxyacyl-CoA dehydrogenase / enoyl-CoA hydratase / 3-hydroxybutyryl-CoA epimerase: fadJ; 3-hydroxyacyl-CoA dehydrogenase / enoyl-CoA hydratase / 3-hydroxybutyryl-CoA epimerase / enoyl-CoA isomerase: fadB.
28) Acetoacetyl-CoA <=> Acetyl-CoA. 2 Acetyl-CoA <=> CoA + Acetoacetyl-CoA (R00238, EC 2.3.1.16). Catalysed by acetyl-CoA acyltransferase: fadA, fadI.

Further reactions:
Hexadecanoic acid <=> Palmitoyl-CoA. ATP + Hexadecanoic acid + CoA <=> AMP + Palmitoyl-CoA + Diphosphate (R01280, EC 6.2.1.3). Catalysed by long-chain-fatty-acid---CoA ligase: fadD (HGO23_10600), HGO23_15510.
(S)-3-Hydroxybutanoyl-CoA <=> (R)-3-Hydroxybutanoyl-CoA (R03276, EC 5.1.2.3). Catalysed by 3-hydroxyacyl-CoA dehydrogenase / enoyl-CoA hydratase / 3-hydroxybutyryl-CoA epimerase: fadJ; 3-hydroxyacyl-CoA dehydrogenase / enoyl-CoA hydratase / 3-hydroxybutyryl-CoA epimerase / enoyl-CoA isomerase: fadB.
Acyl-carrier protein + Long-chain fatty acid <=> Long-chain acyl-[acyl-carrier protein]. ATP + Long-chain fatty acid + Acyl-carrier protein <=> AMP + Diphosphate + Long-chain acyl-[acyl-carrier protein] (R01406, EC 6.2.1.20). Catalysed by acyl-[acyl-carrier-protein]-phospholipid O-acyltransferase / long-chain-fatty-acid--[acyl-carrier-protein] ligase: aas (HGO23_14100).
cis,cis-3,6-Dodecadienoyl-CoA <=> trans,cis-Lauro-2,6-dienoyl-CoA (R04756, EC 5.3.3.8). Catalysed by 3-hydroxyacyl-CoA dehydrogenase / enoyl-CoA hydratase / 3-hydroxybutyryl-CoA epimerase / enoyl-CoA isomerase: fadB.
Primary alcohol <=> Aldehyde. Primary alcohol + NAD+ <=> Aldehyde + NADH + H+ (R00623, EC 1.1.1.1). Catalysed by S-(hydroxymethyl)glutathione dehydrogenase / alcohol dehydrogenase: HGO23_05485; alcohol dehydrogenase: yiaY (HGO23_12590).
Aldehyde <=> Fatty acid. Aldehyde + NAD+ + H2O <=> Fatty acid + NADH + H+ (R00631, EC 1.2.1.3). Catalysed by aldehyde dehydrogenase (NAD+): HGO23_15815.

Modules complete in this genome:
beta-Oxidation, acyl-CoA synthesis (M00086)
beta-Oxidation (M00087)
